Organism: Dinothrombium tinctorium. Proteins placed by automatic annotation (unreviewed entries).

Sub-pathway: protoheme from protoporphyrin-IX
Step 1 of 1: protoporphyrin ferrochelatase (EC 4.98.1.1). Genes: B4U79_09974 (A0A3S3PQB0)
  heme b + 2 H(+) = protoporphyrin IX + Fe(2+) [RHEA:22584]

Pathway: protoheme biosynthesis (porphyrin-containing compound metabolism) in Dinothrombium tinctorium.
